Poly-(R)-3-hydroxybutanoate biosynthesis in Halomicrobium mukohataei DSM 12286

Class: Biopolymer metabolism. Proteins placed by automatic annotation (unreviewed entries).

Other members. Genes: Hmuk_0990 (C7P1B1), Hmuk_0991 (C7P1B2)
